A KEGG organism pathway
Organism: Eubacterium eligens (Prokaryotes > Bacteria > Clostridia > Lachnospira)
Projected from a reference pathway through KEGG orthologs, so not all of it need apply to this organism.

Reaction sequence 1 (genes listed for only part of it):
(1) Sulfur-carrier protein => Adenylyl-[sulfur-carrier protein]. Reaction R07459. No gene is listed for this step.
(2) Adenylyl-[sulfur-carrier protein] => Thiocarboxy-[sulfur-carrier protein]. [Enzyme]-S-sulfanylcysteine + Adenylyl-[sulfur-carrier protein] + Reduced acceptor <=> AMP + Thiocarboxy-[sulfur-carrier protein] + [Enzyme]-cysteine + Acceptor (R07461, EC 2.8.1.4). Catalysed by tRNA uracil 4-sulfurtransferase: EUBELI_01160.
(3) New starting compound: L-Tyrosine => Iminoglycine. L-Tyrosine + S-Adenosyl-L-methionine + Reduced acceptor <=> Iminoglycine + 4-Cresol + 5'-Deoxyadenosine + L-Methionine + Acceptor (R10246, EC 4.1.99.19). Catalysed by 2-iminoacetate synthase: EUBELI_00478.
(4) 1-Deoxy-D-xylulose 5-phosphate + Iminoglycine + Thiocarboxy-[sulfur-carrier protein] => 2-[(2R,5Z)-2-Carboxy-4-methylthiazol-5(2H)-ylidene]ethyl phosphate. 1-Deoxy-D-xylulose 5-phosphate + Iminoglycine + Thiocarboxy-[sulfur-carrier protein] <=> 2-[(2R,5Z)-2-Carboxy-4-methylthiazol-5(2H)-ylidene]ethyl phosphate + Sulfur-carrier protein + 2 H2O (R10247, EC 2.8.1.10). Catalysed by thiazole synthase: EUBELI_00477.
(5) 2-[(2R,5Z)-2-Carboxy-4-methylthiazol-5(2H)-ylidene]ethyl phosphate => 2-(2-Carboxy-4-methylthiazol-5-yl)ethyl phosphate. Reaction R09977. No gene is listed for this step.
(6) New starting compound: Aminoimidazole ribotide => 4-Amino-2-methyl-5-(phosphooxymethyl)pyrimidine. Aminoimidazole ribotide + S-Adenosyl-L-methionine <=> 4-Amino-2-methyl-5-(phosphooxymethyl)pyrimidine + 5'-Deoxyadenosine + L-Methionine + Formate + CO (R03472, EC 4.1.99.17). Catalysed by phosphomethylpyrimidine synthase: EUBELI_00711.
(7) 4-Amino-2-methyl-5-(phosphooxymethyl)pyrimidine => 4-Amino-5-hydroxymethyl-2-methylpyrimidine diphosphate. ATP + 4-Amino-2-methyl-5-(phosphooxymethyl)pyrimidine <=> ADP + 4-Amino-5-hydroxymethyl-2-methylpyrimidine diphosphate (R04509, EC 2.7.4.7). Catalysed by hydroxymethylpyrimidine/phosphomethylpyrimidine kinase: EUBELI_01399.
(8) 4-Amino-5-hydroxymethyl-2-methylpyrimidine diphosphate + 2-(2-Carboxy-4-methylthiazol-5-yl)ethyl phosphate => Thiamin monophosphate. 4-Amino-5-hydroxymethyl-2-methylpyrimidine diphosphate + 2-(2-Carboxy-4-methylthiazol-5-yl)ethyl phosphate <=> Thiamin monophosphate + Diphosphate + CO2 (R10712, EC 2.5.1.3). Catalysed by thiamine-phosphate pyrophosphorylase: EUBELI_00479, EUBELI_20367.
(9) Thiamin monophosphate => Thiamin diphosphate. Reaction R00617. No gene is listed for this step.

Reaction sequence 2 (genes listed for only part of it):
(1) 5-(2-Hydroxyethyl)-4-methylthiazole => 4-Methyl-5-(2-phosphooxyethyl)thiazole. Reaction R04448. No gene is listed for this step.
(2) New starting compound: 4-Amino-5-hydroxymethyl-2-methylpyrimidine => 4-Amino-2-methyl-5-(phosphooxymethyl)pyrimidine. ATP + 4-Amino-5-hydroxymethyl-2-methylpyrimidine <=> ADP + 4-Amino-2-methyl-5-(phosphooxymethyl)pyrimidine (R03471, EC 2.7.1.49). Catalysed by hydroxymethylpyrimidine/phosphomethylpyrimidine kinase: EUBELI_01399.
(3) 4-Amino-2-methyl-5-(phosphooxymethyl)pyrimidine => 4-Amino-5-hydroxymethyl-2-methylpyrimidine diphosphate. Reaction R04509 (EUBELI_01399), as in step 7 of reaction sequence 1.
(4) 4-Amino-5-hydroxymethyl-2-methylpyrimidine diphosphate + 4-Methyl-5-(2-phosphooxyethyl)thiazole => Thiamin monophosphate. 4-Amino-5-hydroxymethyl-2-methylpyrimidine diphosphate + 4-Methyl-5-(2-phosphooxyethyl)thiazole <=> Diphosphate + Thiamin monophosphate (R03223, EC 2.5.1.3). Catalysed by thiamine-phosphate pyrophosphorylase: EUBELI_00479, EUBELI_20367.

Further reactions:
* Thiamin monophosphate => Thiamine. Thiamin monophosphate + H2O <=> Thiamine + Orthophosphate (R02135, EC 3.1.3.100). Catalysed by ribosome biogenesis GTPase / thiamine phosphate phosphatase: EUBELI_00722.
* Thiamine => Thiamin diphosphate. ATP + Thiamine <=> AMP + Thiamin diphosphate (R00619, EC 2.7.6.2). Catalysed by thiamine pyrophosphokinase: EUBELI_00919.
* Thiamin diphosphate => Thiamin monophosphate. Thiamin diphosphate + H2O <=> Thiamin monophosphate + Orthophosphate (R00615, EC 3.6.1.-). Catalysed by ribosome biogenesis GTPase / thiamine phosphate phosphatase: EUBELI_00722.
* Thiamin diphosphate => Thiamin triphosphate. Thiamin diphosphate + ADP <=> Thiamin triphosphate + AMP (R11319, EC 2.7.4.3). Catalysed by adenylate kinase: EUBELI_00320.
* D-Glyceraldehyde 3-phosphate + Pyruvate => 1-Deoxy-D-xylulose 5-phosphate. Pyruvate + D-Glyceraldehyde 3-phosphate <=> 1-Deoxy-D-xylulose 5-phosphate + CO2 (R05636, EC 2.2.1.7). Catalysed by 1-deoxy-D-xylulose-5-phosphate synthase: EUBELI_00536, EUBELI_01084.
* [Enzyme]-cysteine + L-Cysteine => [Enzyme]-S-sulfanylcysteine. [Enzyme]-cysteine + L-Cysteine <=> [Enzyme]-S-sulfanylcysteine + L-Alanine (R07460, EC 2.8.1.7). Catalysed by cysteine desulfurase: EUBELI_01161, EUBELI_01194, EUBELI_20369.

Name of this pathway: Thiamine metabolism - Eubacterium eligens
KEGG pathway eel00730
Class: Metabolism > Metabolism of cofactors and vitamins
